A KEGG organism pathway
Organism: Methylocystis sp. MJC1 (Prokaryotes > Bacteria > Alphaproteobacteria > Methylocystis)
Projected from a reference pathway through KEGG orthologs, so not all of it need apply to this organism.
Only part of this genome's gene assignments is listed here.

[Reactions]
* 3-Hydroxypimeloyl-CoA => 3-Oxopimeloyl-CoA. 3-Hydroxypimeloyl-CoA + NAD+ <=> 3-Oxopimeloyl-CoA + NADH + H+ (R05305, EC 1.1.1.35). Catalysed by 3-hydroxyacyl-CoA dehydrogenase / enoyl-CoA hydratase / 3-hydroxybutyryl-CoA epimerase: OGR47_02930.
* Crotonoyl-CoA => (S)-3-Hydroxybutanoyl-CoA. (S)-3-Hydroxybutanoyl-CoA <=> Crotonoyl-CoA + H2O (R03026, EC 4.2.1.17). Catalysed by enoyl-CoA hydratase: OGR47_13060; 3-hydroxyacyl-CoA dehydrogenase / enoyl-CoA hydratase / 3-hydroxybutyryl-CoA epimerase: OGR47_02930.
* (S)-3-Hydroxybutanoyl-CoA => Acetoacetyl-CoA. (S)-3-Hydroxybutanoyl-CoA + NADP+ <=> Acetoacetyl-CoA + NADPH + H+ (R01976, EC 1.1.1.157). Catalysed by 3-hydroxybutyryl-CoA dehydrogenase: OGR47_18655.
* Acetoacetyl-CoA => Acetyl-CoA. 2 Acetyl-CoA <=> CoA + Acetoacetyl-CoA (R00238, EC 2.3.1.9). Catalysed by acetyl-CoA C-acetyltransferase: OGR47_02935, OGR47_03770, OGR47_15665.
* 2,6-Dihydroxybenzoate => Resorcinol. 2,6-Dihydroxybenzoate <=> Resorcinol + CO2 (R11353, EC 4.1.1.103). Catalysed by gamma-resorcylate decarboxylase: OGR47_15260.

Name of this pathway: Benzoate degradation - Methylocystis sp. MJC1
KEGG pathway memc00362
Class: Metabolism > Xenobiotics biodegradation and metabolism
